Organism: Panicum hallii
Source: MapMan bin assignment (PLAZA 5.0)

Genes assigned to this bin (1):
- Pahal.2G345400

MapMan bin: Carbohydrate metabolism > plastidial glycolysis > triosephosphate isomerase
Identifier: 3.12.3
Parent bin: Carbohydrate metabolism > plastidial glycolysis
